D-alanine biosynthesis in Eisenbergiella massiliensis

Class: Amino-acid biosynthesis. Proteins placed by automatic annotation (unreviewed entries).

Sub-pathway: D-alanine from L-alanine
Step 1 of 1: alanine racemase (EC 5.1.1.1). Genes: alr (DXC51_18105, A0A3E3I0W7)
  L-alanine = D-alanine [RHEA:20249]
